# Protein translocation > chloroplast > inner envelope TIC translocation system > AAA-ATPase motor complex > regulatory component YCF2

Organism: Solanum lycopersicum
Source: MapMan bin assignment (MapMan store resource 539)

Genes assigned to this bin (31):
p61242, Solyc00g500037, Solyc00g500046, Solyc00g500081, Solyc00g500128, Solyc00g500147, Solyc00g500148, Solyc00g500198, Solyc00g500239, Solyc00g500304, Solyc00g500327, Solyc01g017110, Solyc01g017290, Solyc02g011920, Solyc02g014790, Solyc03g013490, Solyc03g078010, Solyc04g024540, Solyc04g024580, Solyc04g039770, Solyc04g050840, Solyc08g029400, Solyc09g031820, Solyc09g031840, Solyc09g061465,
Solyc10g019000, Solyc11g021063, Solyc11g021067, Solyc11g062050, Solyc11g063577, Solyc12g035790

Identifier: 23.1.3.4.2
Parent bin: Protein translocation > chloroplast > inner envelope TIC translocation system > AAA-ATPase motor complex
